A KEGG organism pathway
Organism: Actibacterium sp. EMB200-NS6 (Prokaryotes > Bacteria > Alphaproteobacteria > Actibacterium)
Genes are placed on KEGG's reference pathway by orthology. The organism may not use every step.
Only part of this genome's gene assignments is listed here.

Reactions
* 3-Hydroxyanthranilate => Cinnavalininate. 2 3-Hydroxyanthranilate + 4 Oxygen <=> Cinnavalininate + 2 Superoxide + 2 Hydrogen peroxide + 2 H+ (R02670, EC 1.11.1.6). Catalysed by catalase: TQ29_09140, TQ29_09330.
* Indole-3-acetaldehyde => Indole-3-acetate. Indole-3-acetaldehyde + NAD+ + H2O <=> Indole-3-acetate + NADH + H+ (R02678, EC 1.2.1.3). Catalysed by aldehyde dehydrogenase (NAD+): TQ29_05675, TQ29_11680, TQ29_11935, TQ29_14555, TQ29_16845.
* (Indol-3-yl)acetamide => Indole-3-acetate. (Indol-3-yl)acetamide + H2O <=> Indole-3-acetate + Ammonia (R03096, EC 3.5.1.4). Catalysed by amidase: TQ29_10210, TQ29_10215, TQ29_11630, TQ29_16050.
* 2-Oxoadipate => Glutaryl-CoA. 2-Oxoadipate + CoA + NAD+ <=> Glutaryl-CoA + CO2 + NADH + H+ (R01933, EC 1.2.1.-). Catalysed by dihydrolipoyl dehydrogenase: TQ29_02395, TQ29_10845; 2-oxoglutarate dehydrogenase E2 component (dihydrolipoamide succinyltransferase): TQ29_02405.
* Glutaryl-CoA => Crotonoyl-CoA. Glutaryl-CoA + Electron-transferring flavoprotein <=> Crotonoyl-CoA + Reduced electron-transferring flavoprotein + CO2 (R02488, EC 1.3.8.6). Catalysed by glutaryl-CoA dehydrogenase: TQ29_13545.
* Crotonoyl-CoA => (S)-3-Hydroxybutanoyl-CoA. (S)-3-Hydroxybutanoyl-CoA <=> Crotonoyl-CoA + H2O (R03026, EC 4.2.1.17). Catalysed by enoyl-CoA hydratase: TQ29_17560; 3-hydroxyacyl-CoA dehydrogenase / enoyl-CoA hydratase / 3-hydroxybutyryl-CoA epimerase: TQ29_04365, TQ29_17695.
* (S)-3-Hydroxybutanoyl-CoA => Acetoacetyl-CoA. (S)-3-Hydroxybutanoyl-CoA + NAD+ <=> Acetoacetyl-CoA + NADH + H+ (R01975, EC 1.1.1.35). Catalysed by 3-hydroxyacyl-CoA dehydrogenase / enoyl-CoA hydratase / 3-hydroxybutyryl-CoA epimerase: TQ29_04365, TQ29_17695.
* Acetoacetyl-CoA => Acetyl-CoA. 2 Acetyl-CoA <=> CoA + Acetoacetyl-CoA (R00238, EC 2.3.1.9). Catalysed by acetyl-CoA C-acetyltransferase: TQ29_04375, TQ29_09250, TQ29_15225, TQ29_17555, TQ29_17700.
* 5-Hydroxyindoleacetaldehyde => 5-Hydroxyindoleacetate. 5-Hydroxyindoleacetaldehyde + NAD+ + H2O <=> 5-Hydroxyindoleacetate + H+ + NADH (R04903, EC 1.2.1.3). Catalysed by aldehyde dehydrogenase (NAD+): TQ29_05675, TQ29_11680, TQ29_11935, TQ29_14555, TQ29_16845.

The pathway described above: Tryptophan metabolism - Actibacterium sp. EMB200-NS6
KEGG pathway con00380
Class: Metabolism > Amino acid metabolism
